Tetrahydrofolate interconversion in Rhabdornis inornatus

Class: One-carbon metabolism. Proteins placed by automatic annotation (unreviewed entries).

Member: glycine hydroxymethyltransferase (EC 2.1.2.1). Genes: Shmt1 (RHAINO_R08334, A0A7K9KR55)
  (6R)-5,10-methylene-5,6,7,8-tetrahydrofolate + glycine + H2O = (6S)-5,6,7,8-tetrahydrofolate + L-serine [RHEA:15481]
Member: methylenetetrahydrofolate reductase (NADPH) (EC 1.5.1.53); methylenetetrahydrofolate reductase [NAD(P)H] (EC 1.5.1.20). Genes: Mthfr (RHAINO_R03362, A0A7K9L147)
  (6S)-5-methyl-5,6,7,8-tetrahydrofolate + NADP(+) = (6R)-5,10-methylene-5,6,7,8-tetrahydrofolate + NADPH + H(+) [RHEA:19817]
Member: methenyltetrahydrofolate cyclohydrolase (EC 3.5.4.9); formate--tetrahydrofolate ligase (EC 6.3.4.3). Genes: Mthfd1 (RHAINO_R03165, A0A7K9KZ97)
  (6R)-5,10-methenyltetrahydrofolate + H2O = (6R)-10-formyltetrahydrofolate + H(+) [RHEA:23700]
  (6S)-5,6,7,8-tetrahydrofolate + formate + ATP = (6R)-10-formyltetrahydrofolate + ADP + phosphate [RHEA:20221]
Other members. Genes: Mthfd1l (RHAINO_R14394, A0A7K9L4Y4), Shmt2 (RHAINO_R06117, A0A7K9LL68)
